One subsystem of EMBL GEMs Leptospirillum ferriphilum ML 04, a genome-scale metabolic model of Leptospirillum ferriphilum ML 04: 111 reactions and 38 genes.
The model file names no subsystems; reactions are grouped by the subsystem or pathway that their identifiers have in BiGG, VMH, KEGG or MetaCyc, so a group may be only a fragment of its pathway.

1. 3-oxoacyl-[acyl-carrier-protein] reductase (n-C4:0), EC 1.1.1.100
   Acetoacetyl-ACP + H+ + NADPH ⇌ (3R)-3-Hydroxyacyl-[acyl-carrier protein] + NADP+  (cytosol)
   Genes: WP_014960767.1 or WP_014961830.1 or WP_077305121.1

2. 3-hydroxyacyl-[acyl-carrier-protein] dehydratase (n-C4:0), EC 4.2.1.58
   (3R)-3-Hydroxyacyl-[acyl-carrier protein] → But-2-enoyl-[acyl-carrier protein] + H2O  (cytosol)
   Genes: WP_014960955.1

3. Enoyl-[acyl-carrier-protein] reductase (NADH) (n-C4:0), EC 2.3.1.-
   But-2-enoyl-[acyl-carrier protein] + H+ + NADH → Butyryl-ACP (n-C4:0ACP) + NAD+  (cytosol)
   Genes: WP_014960812.1

4. 3-oxoacyl-[acyl-carrier-protein] synthase (n-C6:0), EC 2.3.1.86
   Butyryl-ACP (n-C4:0ACP) + H+ + Malonyl-[acyl-carrier protein] → 3-Oxohexanoyl-[acyl-carrier protein] + Acyl carrier protein + CO2  (cytosol)
   Genes: WP_014961832.1 or WP_041772254.1

5. 3-oxoacyl-[acyl-carrier-protein] reductase (n-C6:0), EC 2.3.1.86
   3-Oxohexanoyl-[acyl-carrier protein] + H+ + NADPH ⇌ (R)-3-Hydroxyhexanoyl-[acyl-carrier protein] + NADP+  (cytosol)
   Genes: WP_014960767.1 or WP_014961830.1 or WP_077305121.1

6. 3-hydroxyacyl-[acyl-carrier-protein] dehydratase (n-C6:0), EC 4.2.1.59
   (R)-3-Hydroxyhexanoyl-[acyl-carrier protein] → H2O + Trans-Hex-2-enoyl-[acyl-carrier protein]  (cytosol)
   Genes: WP_014960955.1

7. Enoyl-[acyl-carrier-protein] reductase (NADH) (n-C6:0), EC 2.3.1.-
   H+ + NADH + Trans-Hex-2-enoyl-[acyl-carrier protein] → Hexanoyl-ACP (n-C6:0ACP) + NAD+  (cytosol)
   Genes: WP_014960812.1

8. 3-oxoacyl-[acyl-carrier-protein] synthase (n-C8:0), EC 2.3.1.86
   H+ + Hexanoyl-ACP (n-C6:0ACP) + Malonyl-[acyl-carrier protein] → 3-Oxooctanoyl-[acyl-carrier protein] + Acyl carrier protein + CO2  (cytosol)
   Genes: WP_014961832.1 or WP_041772254.1

9. 3-oxoacyl-[acyl-carrier-protein] reductase (n-C8:0), EC 2.3.1.86
   3-Oxooctanoyl-[acyl-carrier protein] + H+ + NADPH ⇌ (R)-3-Hydroxyoctanoyl-[acyl-carrier protein] + NADP+  (cytosol)
   Genes: WP_014960767.1 or WP_014961830.1 or WP_077305121.1

10. 3-hydroxyacyl-[acyl-carrier-protein] dehydratase (n-C8:0), EC 4.2.1.59
   (R)-3-Hydroxyoctanoyl-[acyl-carrier protein] → H2O + Trans-Oct-2-enoyl-[acyl-carrier protein]  (cytosol)
   Genes: WP_014960955.1

11. Enoyl-[acyl-carrier-protein] reductase (NADH) (n-C8:0), EC 2.3.1.-
   H+ + NADH + Trans-Oct-2-enoyl-[acyl-carrier protein] → NAD+ + Octanoyl-ACP (n-C8:0ACP)  (cytosol)
   Genes: WP_014960812.1

12. 3-oxoacyl-[acyl-carrier-protein] synthase (n-C10:0), EC 2.3.1.86
   H+ + Malonyl-[acyl-carrier protein] + Octanoyl-ACP (n-C8:0ACP) → 3-Oxodecanoyl-[acyl-carrier protein] + Acyl carrier protein + CO2  (cytosol)
   Genes: WP_014961832.1 or WP_041772254.1

13. 3-oxoacyl-[acyl-carrier-protein] reductase (n-C10:0), EC 2.3.1.86
   3-Oxodecanoyl-[acyl-carrier protein] + H+ + NADPH ⇌ (R)-3-Hydroxydecanoyl-[acyl-carrier protein] + NADP+  (cytosol)
   Genes: WP_014960767.1 or WP_014961830.1 or WP_077305121.1

14. 3-hydroxyacyl-[acyl-carrier-protein] dehydratase (n-C10:0), EC 4.2.1.59
   (R)-3-Hydroxydecanoyl-[acyl-carrier protein] → H2O + Trans-Dec-2-enoyl-[acyl-carrier protein]  (cytosol)
   Genes: WP_014960955.1

15. Enoyl-[acyl-carrier-protein] reductase (NADH) (n-C10:0), EC 2.3.1.-
   H+ + NADH + Trans-Dec-2-enoyl-[acyl-carrier protein] → Decanoyl-ACP (n-C10:0ACP) + NAD+  (cytosol)
   Genes: WP_014960812.1

16. 3-oxoacyl-[acyl-carrier-protein] synthase (n-C12:0), EC 2.3.1.86
   Decanoyl-ACP (n-C10:0ACP) + H+ + Malonyl-[acyl-carrier protein] → 3-Oxododecanoyl-[acyl-carrier protein] + Acyl carrier protein + CO2  (cytosol)
   Genes: WP_014961832.1 or WP_041772254.1

17. 3-oxoacyl-[acyl-carrier-protein] reductase (n-C12:0), EC 2.3.1.86
   3-Oxododecanoyl-[acyl-carrier protein] + H+ + NADPH ⇌ (R)-3-Hydroxydodecanoyl-[acyl-carrier protein] + NADP+  (cytosol)
   Genes: WP_014960767.1 or WP_014961830.1 or WP_077305121.1

18. 3-hydroxyacyl-[acyl-carrier-protein] dehydratase (n-C12:0), EC 4.2.1.59
   (R)-3-Hydroxydodecanoyl-[acyl-carrier protein] → H2O + Trans-Dodec-2-enoyl-[acyl-carrier protein]  (cytosol)
   Genes: WP_014960955.1

19. Enoyl-[acyl-carrier-protein] reductase (NADH) (n-C12:0), EC 2.3.1.-
   H+ + NADH + Trans-Dodec-2-enoyl-[acyl-carrier protein] → Dodecanoyl-ACP (n-C12:0ACP) + NAD+  (cytosol)
   Genes: WP_014960812.1

20. 3-oxoacyl-[acyl-carrier-protein] synthase (n-C14:0), EC 2.3.1.86
   Dodecanoyl-ACP (n-C12:0ACP) + H+ + Malonyl-[acyl-carrier protein] → 3-Oxotetradecanoyl-[acyl-carrier protein] + Acyl carrier protein + CO2  (cytosol)
   Genes: WP_014961832.1 or WP_041772254.1

21. 3-oxoacyl-[acyl-carrier-protein] reductase (n-C14:0), EC 2.3.1.86
   3-Oxotetradecanoyl-[acyl-carrier protein] + H+ + NADPH ⇌ (R)-3-Hydroxytetradecanoyl-[acyl-carrier protein] + NADP+  (cytosol)
   Genes: WP_014960767.1 or WP_014961830.1 or WP_077305121.1

22. 3-hydroxyacyl-[acyl-carrier-protein] dehydratase (n-C14:0), EC 4.2.1.59
   (R)-3-Hydroxytetradecanoyl-[acyl-carrier protein] → H2O + Trans-Tetradec-2-enoyl-[acyl-carrier protein]  (cytosol)
   Genes: WP_014960955.1

23. Enoyl-[acyl-carrier-protein] reductase (NADH) (n-C14:0), EC 2.3.1.-
   H+ + NADH + Trans-Tetradec-2-enoyl-[acyl-carrier protein] → Myristoyl-ACP (n-C14:0ACP) + NAD+  (cytosol)
   Genes: WP_014960812.1

24. 3-oxoacyl-[acyl-carrier-protein] synthase (n-C16:0), EC 2.3.1.86
   H+ + Malonyl-[acyl-carrier protein] + Myristoyl-ACP (n-C14:0ACP) → 3-Oxohexadecanoyl-[acyl-carrier protein] + Acyl carrier protein + CO2  (cytosol)
   Genes: WP_014961832.1 or WP_041772254.1

25. 3-oxoacyl-[acyl-carrier-protein] reductase (n-C16:0), EC 2.3.1.86
   3-Oxohexadecanoyl-[acyl-carrier protein] + H+ + NADPH ⇌ R-3-hydroxypalmitoyl-[acyl-carrier protein] + NADP+  (cytosol)
   Genes: WP_014960767.1 or WP_014961830.1 or WP_077305121.1

26. 3-hydroxyacyl-[acyl-carrier-protein] dehydratase (n-C16:0), EC 4.2.1.59
   R-3-hydroxypalmitoyl-[acyl-carrier protein] → H2O + Trans-Hexadec-2-enoyl-[acyl-carrier protein]  (cytosol)
   Genes: WP_014960955.1

27. Enoyl-[acyl-carrier-protein] reductase (NADH) (n-C16:0), EC 1.3.1.9
   H+ + NADH + Trans-Hexadec-2-enoyl-[acyl-carrier protein] → NAD+ + Palmitoyl-ACP (n-C16:0ACP)  (cytosol)
   Genes: WP_014960812.1

28. 3-oxoacyl-[acyl-carrier-protein] synthase (n-C18:0), EC 2.3.1.41
   H+ + Malonyl-[acyl-carrier protein] + Palmitoyl-ACP (n-C16:0ACP) → 3-Oxooctadecanoyl-[acyl-carrier protein] + Acyl carrier protein + CO2  (cytosol)
   Genes: WP_014961832.1 or WP_041772254.1

29. 3-oxoacyl-[acyl-carrier-protein] reductase (n-C18:0), EC 1.1.1.100
   3-Oxooctadecanoyl-[acyl-carrier protein] + H+ + NADPH ⇌ (R)-3-Hydroxyoctadecanoyl-[acyl-carrier protein] + NADP+  (cytosol)
   Genes: WP_014960767.1 or WP_014961830.1 or WP_077305121.1

30. 3-hydroxyacyl-[acyl-carrier-protein] dehydratase (n-C18:0), EC 4.2.1.61
   (R)-3-Hydroxyoctadecanoyl-[acyl-carrier protein] → H2O + Trans-octadec-2-enoyl-[acyl-carrier protein]  (cytosol)
   Genes: WP_014960955.1

31. Enoyl-[acyl-carrier-protein] reductase (NADH) (n-C18:0), EC 1.3.1.9
   H+ + NADH + Trans-octadec-2-enoyl-[acyl-carrier protein] → NAD+ + Octadecanoyl-ACP (n-C18:0ACP)  (cytosol)
   Genes: WP_014960812.1

32. Enoyl-[acyl-carrier-protein] reductase (NADPH) (n-C18:0), EC 1.3.1.10
   H+ + NADPH + Trans-octadec-2-enoyl-[acyl-carrier protein] → NADP+ + Octadecanoyl-ACP (n-C18:0ACP)  (cytosol)
   Genes: WP_014960812.1

33. Acyl-[acyl-carrier-protein] synthetase (n-C14:0), EC 6.2.1.20
   Acyl carrier protein + ATP + Tetradecanoate (n-C14:0) → AMP + Myristoyl-ACP (n-C14:0ACP) + Diphosphate  (cytosol)
   Genes: WP_014960752.1

34. Acyl-[acyl-carrier-protein] synthetase  (n-C14:1), EC 6.2.1.20
   Acyl carrier protein + ATP + Tetradecenoate (n-C14:1) → AMP + Diphosphate + Cis-tetradec-7-enoyl-[acyl-carrier protein] (n-C14:1)  (cytosol)
   Genes: WP_014960752.1

35. 3-oxoacyl-[acyl-carrier-protein] synthase (n-C16:1), EC 2.3.1.41
   H+ + Malonyl-[acyl-carrier protein] + Cis-tetradec-7-enoyl-[acyl-carrier protein] (n-C14:1) → 3-oxo-cis-palm-9-eoyl-[acyl-carrier protein] + Acyl carrier protein + CO2  (cytosol)
   Genes: WP_014961832.1 or WP_041772254.1

36. 3-oxoacyl-[acyl-carrier-protein] reductase (n-C16:1), EC 1.1.1.100
   3-oxo-cis-palm-9-eoyl-[acyl-carrier protein] + H+ + NADPH → (R)-3-hydroxy-cis-palm-9-eoyl-[acyl-carrier protein] + NADP+  (cytosol)
   Genes: WP_014960767.1 or WP_014961830.1 or WP_077305121.1

37. 3-hydroxyacyl-[acyl-carrier-protein] dehydratase (n-C16:1), EC 4.2.1.61
   (R)-3-hydroxy-cis-palm-9-eoyl-[acyl-carrier protein] → H2O + Trans-3-cis-9-palmitoleoyl-[acyl-carrier protein]  (cytosol)
   Genes: WP_014960955.1

38. Enoyl-[acyl-carrier-protein] reductase (NADH) (n-C16:1), EC 1.3.1.9
   H+ + NADH + Trans-3-cis-9-palmitoleoyl-[acyl-carrier protein] → Cis-hexadec-9-enoyl-[acyl-carrier protein] (n-C16:1) + NAD+  (cytosol)
   Genes: WP_014960812.1

39. 3-oxoacyl-[acyl-carrier-protein] synthase (n-C18:1), EC 2.3.1.179
   H+ + Cis-hexadec-9-enoyl-[acyl-carrier protein] (n-C16:1) + Malonyl-[acyl-carrier protein] → 3-oxo-cis-vacc-11-enoyl-[acyl-carrier protein] + Acyl carrier protein + CO2  (cytosol)
   Genes: WP_014961832.1 or WP_041772254.1

40. 3-oxoacyl-[acyl-carrier-protein] reductase (n-C18:1), EC 1.1.1.100
   3-oxo-cis-vacc-11-enoyl-[acyl-carrier protein] + H+ + NADPH → (R)-3-hydroxy-cis-vacc-11-enoyl-[acyl-carrier protein] + NADP+  (cytosol)
   Genes: WP_014960767.1 or WP_014961830.1 or WP_077305121.1

41. 3-hydroxyacyl-[acyl-carrier-protein] dehydratase (n-C18:1), EC 4.2.1.61
   (R)-3-hydroxy-cis-vacc-11-enoyl-[acyl-carrier protein] → H2O + Trans-3-cis-11-vacceoyl-[acyl-carrier protein]  (cytosol)
   Genes: WP_014960955.1

42. Enoyl-[acyl-carrier-protein] reductase (NADH) (n-C18:1), EC 1.3.1.9
   H+ + NADH + Trans-3-cis-11-vacceoyl-[acyl-carrier protein] → NAD+ + Cis-octadec-11-enoyl-[acyl-carrier protein] (n-C18:1)  (cytosol)
   Genes: WP_014960812.1

43. Enoyl-[acyl-carrier-protein] reductase (NADPH) (n-C18:1), EC 1.3.1.10
   H+ + NADPH + Trans-3-cis-11-vacceoyl-[acyl-carrier protein] → NADP+ + Cis-octadec-11-enoyl-[acyl-carrier protein] (n-C18:1)  (cytosol)
   Genes: WP_014960812.1

44. Acyl-[acyl-carrier-protein] synthetase  (n-C16:0), EC 6.2.1.20
   Acyl carrier protein + ATP + Hexadecanoate (n-C16:0) → AMP + Palmitoyl-ACP (n-C16:0ACP) + Diphosphate  (cytosol)
   Genes: WP_014960752.1

45. Acyl-[acyl-carrier-protein] synthetase  (n-C16:1)
   Acyl carrier protein + ATP + Hexadecenoate (n-C16:1) → AMP + Cis-hexadec-9-enoyl-[acyl-carrier protein] (n-C16:1) + Diphosphate  (cytosol)
   Genes: WP_014960752.1

46. Acyl-[acyl-carrier-protein] synthetase  (n-C18:1)
   Acyl carrier protein + ATP + Octadecenoate (n-C18:1) → AMP + Cis-octadec-11-enoyl-[acyl-carrier protein] (n-C18:1) + Diphosphate  (cytosol)
   Genes: WP_014960752.1

47. Acyl-[acyl-carrier-protein] synthetase  (n-C18:0), EC 6.2.1.20
   Acyl carrier protein + ATP + Octadecanoate (n-C18:0) → AMP + Octadecanoyl-ACP (n-C18:0ACP) + Diphosphate  (cytosol)
   Genes: WP_014960752.1

48. Acyl-[acyl-carrier-protein] synthetase  (n-C12:0), EC 6.2.1.
   Acyl carrier protein + ATP + Dodecanoate (n-C12:0) → AMP + Dodecanoyl-ACP (n-C12:0ACP) + Diphosphate  (cytosol)
   Genes: WP_014960752.1

49. Acyl-[acyl-carrier-protein] synthetase  (n-C10:0), EC 6.2.1.20
   Acyl carrier protein + ATP + Decanoate (n-C10:0) → AMP + Decanoyl-ACP (n-C10:0ACP) + Diphosphate  (cytosol)
   Genes: WP_014960752.1

50. Fatty-acyl-ACP hydrolase, EC 3.1.2.21
   Decanoyl-ACP (n-C10:0ACP) + H2O → Acyl carrier protein + Decanoate (n-C10:0) + H+  (cytosol)

51. Acyl-[acyl-carrier-protein] synthetase  (n-C8:0), EC 6.2.1.
   Acyl carrier protein + ATP + Octanoate (n-C8:0) → AMP + Octanoyl-ACP (n-C8:0ACP) + Diphosphate  (cytosol)
   Genes: WP_014960752.1

52. Fatty-acyl-ACP hydrolase, EC 3.1.2.21
   H2O + Octanoyl-ACP (n-C8:0ACP) → Acyl carrier protein + H+ + Octanoate (n-C8:0)  (cytosol)

53. Enoyl-[acyl-carrier-protein] reductase (NADPH) (n-C16:1), EC 1.3.1.10
   H+ + NADPH + Trans-3-cis-9-palmitoleoyl-[acyl-carrier protein] → Cis-hexadec-9-enoyl-[acyl-carrier protein] (n-C16:1) + NADP+  (cytosol)
   Genes: WP_014960812.1

54. Enoyl-[acyl-carrier-protein] reductase (NADPH) (n-C16:0), EC 1.3.1.10
   H+ + NADPH + Trans-Hexadec-2-enoyl-[acyl-carrier protein] → NADP+ + Palmitoyl-ACP (n-C16:0ACP)  (cytosol)
   Genes: WP_014960812.1

55. Enoyl-[acyl-carrier-protein] reductase (NADPH) (n-C14:0), EC 2.3.1.86
   H+ + NADPH + Trans-Tetradec-2-enoyl-[acyl-carrier protein] → Myristoyl-ACP (n-C14:0ACP) + NADP+  (cytosol)
   Genes: WP_014960812.1

56. Enoyl-[acyl-carrier-protein] reductase (NADPH) (n-C12:0), EC 2.3.1.86
   H+ + NADPH + Trans-Dodec-2-enoyl-[acyl-carrier protein] → Dodecanoyl-ACP (n-C12:0ACP) + NADP+  (cytosol)
   Genes: WP_014960812.1

57. Enoyl-[acyl-carrier-protein] reductase (NADPH) (n-C10:0), EC 2.3.1.86
   H+ + NADPH + Trans-Dec-2-enoyl-[acyl-carrier protein] → Decanoyl-ACP (n-C10:0ACP) + NADP+  (cytosol)
   Genes: WP_014960812.1

58. Trans-2-decenoyl-ACP isomerase
   Trans-Dec-2-enoyl-[acyl-carrier protein] ⇌ Cis-dec-3-enoyl-[acyl-carrier protein] (n-C10:1)  (cytosol)
   Genes: WP_014960955.1

59. 3-oxoacyl-[acyl-carrier-protein] synthase (n-C12:1), EC 2.3.1.41
   Cis-dec-3-enoyl-[acyl-carrier protein] (n-C10:1) + H+ + Malonyl-[acyl-carrier protein] → 3-oxo-cis-dodec-5-enoyl-[acyl-carrier protein] + Acyl carrier protein + CO2  (cytosol)
   Genes: WP_014961832.1 or WP_041772254.1

60. 3-oxoacyl-[acyl-carrier-protein] reductase (n-C12:1), EC 1.1.1.100
   3-oxo-cis-dodec-5-enoyl-[acyl-carrier protein] + H+ + NADPH → (R)-3-hydroxy-cis-dodec-5-enoyl-[acyl-carrier protein] + NADP+  (cytosol)
   Genes: WP_014960767.1 or WP_014961830.1 or WP_077305121.1

61. 3-hydroxyacyl-[acyl-carrier-protein] dehydratase (n-C12:1), EC 4.2.1.61
   (R)-3-hydroxy-cis-dodec-5-enoyl-[acyl-carrier protein] → H2O + Trans-3-cis-5-dodecenoyl-[acyl-carrier protein]  (cytosol)
   Genes: WP_014960955.1

62. Enoyl-[acyl-carrier-protein] reductase (NADH) (n-C12:1), EC 1.3.1.9
   H+ + NADH + Trans-3-cis-5-dodecenoyl-[acyl-carrier protein] → Cis-dodec-5-enoyl-[acyl-carrier protein] (n-C12:1) + NAD+  (cytosol)
   Genes: WP_014960812.1

63. 3-oxoacyl-[acyl-carrier-protein] synthase (n-C14:1), EC 2.3.1.41
   Cis-dodec-5-enoyl-[acyl-carrier protein] (n-C12:1) + H+ + Malonyl-[acyl-carrier protein] → 3-oxo-cis-myristol-7-eoyl-[acyl-carrier protein] + Acyl carrier protein + CO2  (cytosol)
   Genes: WP_014961832.1 or WP_041772254.1

64. 3-oxoacyl-[acyl-carrier-protein] reductase (n-C14:1), EC 1.1.1.100
   3-oxo-cis-myristol-7-eoyl-[acyl-carrier protein] + H+ + NADPH → (R)-3-hydroxy-cis-myristol-7-eoyl-[acyl-carrier protein] + NADP+  (cytosol)
   Genes: WP_014960767.1 or WP_014961830.1 or WP_077305121.1

65. 3-hydroxyacyl-[acyl-carrier-protein] dehydratase (n-C14:1), EC 4.2.1.61
   (R)-3-hydroxy-cis-myristol-7-eoyl-[acyl-carrier protein] → H2O + Trans-3-cis-7-myristoleoyl-[acyl-carrier protein]  (cytosol)
   Genes: WP_014960955.1

66. Enoyl-[acyl-carrier-protein] reductase (NADH) (n-C14:1), EC 1.3.1.9
   H+ + NADH + Trans-3-cis-7-myristoleoyl-[acyl-carrier protein] → NAD+ + Cis-tetradec-7-enoyl-[acyl-carrier protein] (n-C14:1)  (cytosol)
   Genes: WP_014960812.1

67. Enoyl-[acyl-carrier-protein] reductase (NADPH) (n-C14:1), EC 1.3.1.10
   H+ + NADPH + Trans-3-cis-7-myristoleoyl-[acyl-carrier protein] → NADP+ + Cis-tetradec-7-enoyl-[acyl-carrier protein] (n-C14:1)  (cytosol)
   Genes: WP_014960812.1

68. Enoyl-[acyl-carrier-protein] reductase (NADPH) (n-C12:1), EC 1.3.1.10
   H+ + NADPH + Trans-3-cis-5-dodecenoyl-[acyl-carrier protein] → Cis-dodec-5-enoyl-[acyl-carrier protein] (n-C12:1) + NADP+  (cytosol)
   Genes: WP_014960812.1

69. Enoyl-[acyl-carrier-protein] reductase (NADPH) (n-C8:0), EC 2.3.1.86
   H+ + NADPH + Trans-Oct-2-enoyl-[acyl-carrier protein] → NADP+ + Octanoyl-ACP (n-C8:0ACP)  (cytosol)
   Genes: WP_014960812.1

70. Enoyl-[acyl-carrier-protein] reductase (NADPH) (n-C6:0), EC 2.3.1.86
   H+ + NADPH + Trans-Hex-2-enoyl-[acyl-carrier protein] → Hexanoyl-ACP (n-C6:0ACP) + NADP+  (cytosol)
   Genes: WP_014960812.1

71. Enoyl-[acyl-carrier-protein] reductase (NADPH) (n-C4:0), EC 2.3.1.86
   But-2-enoyl-[acyl-carrier protein] + H+ + NADPH → Butyryl-ACP (n-C4:0ACP) + NADP+  (cytosol)
   Genes: WP_014960812.1

72. D-alanine-D-alanine ligase (reversible), EC 6.3.2.4
   2 D-Alanine + ATP ⇌ ADP + D-Alanyl-D-alanine + H+ + Phosphate  (cytosol)
   Genes: WP_014960586.1

73. UDP-N-acetylmuramoyl-L-alanyl-D-glutamyl-meso-2,6-diaminopimeloyl-D-alanyl-D-alanine synthetase, EC 6.3.2.10
   D-Alanyl-D-alanine + ATP + UDP-N-acetylmuramoyl-L-alanyl-D-gamma-glutamyl-meso-2,6-diaminopimelate → ADP + H+ + Phosphate + UDP-N-acetylmuramoyl-L-alanyl-D-glutamyl-meso-2,6-diaminopimeloyl-D-alanyl-D-alanine  (cytosol)
   Genes: WP_014960578.1

74. Phospho-N-acetylmuramoyl-pentapeptide-transferase (meso-2,6-diaminopimelate), EC 2.7.8.13
   Undecaprenyl phosphate + UDP-N-acetylmuramoyl-L-alanyl-D-glutamyl-meso-2,6-diaminopimeloyl-D-alanyl-D-alanine → Undecaprenyl-diphospho-N-acetylmuramoyl-L-alanyl-D-glutamyl-meso-2,6-diaminopimeloyl-D-alanyl-D-alanine + UMP  (cytosol)
   Genes: WP_014960579.1

75. UDP-N-acetylglucosamine-N-acetylmuramyl-(pentapeptide)pyrophosphoryl-undecaprenol N-acetylglucosamine transferase, EC 2.4.1.227
   UDP-N-acetyl-D-glucosamine + Undecaprenyl-diphospho-N-acetylmuramoyl-L-alanyl-D-glutamyl-meso-2,6-diaminopimeloyl-D-alanyl-D-alanine → H+ + Undecaprenyl-diphospho-N-acetylmuramoyl-(N-acetylglucosamine)-L-ala-D-glu-meso-2,6-diaminopimeloyl-D-ala-D-ala + UDP  (cytosol)
   Genes: WP_014960583.1 or WP_081579012.1

76. Fatty-acid-CoA thioesterase (hexadecanoate), EC 3.1.2.22
   H2O + Palmitoyl-CoA (n-C16:0CoA) → CoA + H+ + Hexadecanoate (n-C16:0)  (cytosol)

77. Fatty-acid-CoA ligase (tetradecenoate transport via vectoral Co-A coupling)
   ATP [cytosol] + CoA [cytosol] + H+ [periplasm] + Tetradecenoate (n-C14:1) [periplasm] → AMP [cytosol] + H+ [cytosol] + Diphosphate [cytosol] + Tetradecenoyl-CoA (n-C14:1CoA) [cytosol]

78. Fatty-acid-CoA ligase (hexadecenoate transport via vectoral Co-A coupling)
   ATP [cytosol] + CoA [cytosol] + H+ [periplasm] + Hexadecenoate (n-C16:1) [periplasm] → AMP [cytosol] + H+ [cytosol] + Hexadecenoyl-CoA (n-C16:1CoA) [cytosol] + Diphosphate [cytosol]

79. Fatty-acid-CoA thioesterase (hexadecenoate)
   H2O + Hexadecenoyl-CoA (n-C16:1CoA) → CoA + H+ + Hexadecenoate (n-C16:1)  (cytosol)

80. Fatty-acid-CoA ligase (octadecenoate transport via vectoral Co-A coupling)
   ATP [cytosol] + CoA [cytosol] + H+ [periplasm] + Octadecenoate (n-C18:1) [periplasm] → AMP [cytosol] + H+ [cytosol] + Octadecenoyl-CoA (n-C18:1CoA) [cytosol] + Diphosphate [cytosol]

81. Fatty-acid-CoA ligase (hexanoate transport via vectoral Co-A coupling)
   ATP [cytosol] + CoA [cytosol] + H+ [periplasm] + Hexanoate (n-C6:0) [periplasm] → AMP [cytosol] + H+ [cytosol] + Hexanoyl-CoA (n-C6:0CoA) [cytosol] + Diphosphate [cytosol]

82. Fatty-acid-CoA ligase (octanoate transport via vectoral Co-A coupling)
   ATP [cytosol] + CoA [cytosol] + H+ [periplasm] + Octanoate (n-C8:0) [periplasm] → AMP [cytosol] + H+ [cytosol] + Octanoyl-CoA (n-C8:0CoA) [cytosol] + Diphosphate [cytosol]

83. Glucosamine-1-phosphate N-acetyltransferase, EC 2.3.1.157
   Acetyl-CoA + D-Glucosamine 1-phosphate → N-Acetyl-D-glucosamine 1-phosphate + CoA + H+  (cytosol)
   Genes: glmU

84. UDP-N-acetylglucosamine diphosphorylase, EC 2.7.7.23
   N-Acetyl-D-glucosamine 1-phosphate + H+ + UTP → Diphosphate + UDP-N-acetyl-D-glucosamine  (cytosol)
   Genes: glmU

85. UDP-N-acetylglucosamine 1-carboxyvinyltransferase, EC 2.5.1.7
   Phosphoenolpyruvate + UDP-N-acetyl-D-glucosamine → Phosphate + UDP-N-acetyl-3-O-(1-carboxyvinyl)-D-glucosamine  (cytosol)
   Genes: WP_014961929.1

86. UDP-N-acetylenolpyruvoylglucosamine reductase, EC 1.3.1.98
   H+ + NADPH + UDP-N-acetyl-3-O-(1-carboxyvinyl)-D-glucosamine → NADP+ + UDP-N-acetylmuramate  (cytosol)
   Genes: WP_014960585.1

87. UDP-N-acetylmuramoyl-L-alanine synthetase, EC 6.3.2.8
   L-Alanine + ATP + UDP-N-acetylmuramate → ADP + H+ + Phosphate + UDP-N-acetylmuramoyl-L-alanine  (cytosol)
   Genes: WP_038504792.1

88. UDP-N-acetylmuramoyl-L-alanyl-D-glutamate synthetase, EC 6.3.2.9
   ATP + D-Glutamate + UDP-N-acetylmuramoyl-L-alanine → ADP + H+ + Phosphate + UDP-N-acetylmuramoyl-L-alanyl-D-glutamate  (cytosol)
   Genes: WP_050995520.1

89. UDP-N-acetylmuramoyl-L-alanyl-D-glutamyl-meso-2,6-diaminopimelate synthetase, EC 6.3.2.13
   Meso-2,6-Diaminoheptanedioate + ATP + UDP-N-acetylmuramoyl-L-alanyl-D-glutamate → ADP + H+ + Phosphate + UDP-N-acetylmuramoyl-L-alanyl-D-gamma-glutamyl-meso-2,6-diaminopimelate  (cytosol)
   Genes: WP_014960577.1

90. Alpha-D-glucose cytidylyltransferase, EC 2.7.7.33
   CTP + D-Glucose 1-phosphate + H+ ⇌ Diphosphate + CDP-glucose  (cytosol)

91. CDP glucose 4 6 dehydratase, EC 4.2.1.45
   CDP-glucose → H2O + CDP-4-dehydro-6-deoxy-D-glucose  (cytosol)

92. CDP 4 dehydro 6 deoxyglucose reductase
   H+ + NADH + CDP-4-dehydro-6-deoxy-D-glucose → H2O + NAD+ + CDP-4-dehydro-3-6-dideoxy-D-glucose  (cytosol)

93. CDP abequose synthase
   H+ + NADH + CDP-4-dehydro-3-6-dideoxy-D-glucose → NAD+ + CDP-abequose  (cytosol)

94. Abequosyl transferase
   CDP-abequose + Undecaprenyl diphosphate galactose-rhamnose-mannose → CDP + H+ + Undecaprenyl diphosphate galactose-rhamnose-mannose-abequose  (cytosol)

95. O-antigen Acetyl-Transferase
   Acetyl-CoA + Undecaprenyl diphosphate galactose-rhamnose-mannose-abequose → CoA + Undecaprenyl diphosphate galactose-rhamnose-mannose-abequose-acetyl  (cytosol)

96. Glucose-1-phosphate thymidylyltransferase, EC 2.7.7.24
   DTTP + D-Glucose 1-phosphate + H+ → DTDPglucose + Diphosphate  (cytosol)
   Genes: WP_014960469.1

97. DTDPglucose 4,6-dehydratase, EC 4.2.1.46
   DTDPglucose → DTDP-4-dehydro-6-deoxy-D-glucose + H2O  (cytosol)
   Genes: WP_014960468.1 or WP_014961505.1

98. DTDP-4-dehydrorhamnose 3,5-epimerase, EC 5.1.3.13
   DTDP-4-dehydro-6-deoxy-D-glucose → DTDP-4-dehydro-6-deoxy-L-mannose  (cytosol)
   Genes: WP_014960470.1

99. DTDP-4-dehydrorhamnose reductase, EC 1.1.1.133
   DTDP-4-dehydro-6-deoxy-L-mannose + H+ + NADPH → DTDP-L-rhamnose + NADP+  (cytosol)
   Genes: WP_081579049.1

100. Rhamnosyl transferase
   DTDP-L-rhamnose + Undecaprenyl diphosphate galactose → DTDP + H+ + Undecaprenyl diphosphate galactose-rhamnose  (cytosol)

101. Mannosyl transferase
   GDP-D-mannose + Undecaprenyl diphosphate galactose-rhamnose → GDP + H+ + Undecaprenyl diphosphate galactose-rhamnose-mannose  (cytosol)

102. UTP-glucose-1-phosphate uridylyltransferase (irreversible), EC 2.7.7.9
   D-Glucose 1-phosphate + H+ + UTP → Diphosphate + UDPglucose  (cytosol)
   Genes: WP_014959917.1

103. UDPglucose 6-dehydrogenase, EC 1.1.1.22
   H2O + 2 NAD+ + UDPglucose → 3 H+ + 2 NADH + UDP-D-glucuronate  (cytosol)
   Genes: WP_014960552.1 or WP_014961175.1

104. Glutamine-fructose-6-phosphate transaminase, EC 2.6.1.16
   D-Fructose 6-phosphate + L-Glutamine → D-Glucosamine 6-phosphate + L-Glutamate  (cytosol)
   Genes: glmS or WP_077303679.1

105. Phosphoglucosamine mutase, EC 5.4.2.10
   D-Glucosamine 1-phosphate ⇌ D-Glucosamine 6-phosphate  (cytosol)
   Genes: WP_014961062.1 or WP_014961743.1

106. Glutamate racemase, EC 5.1.1.3
   D-Glutamate ⇌ L-Glutamate  (cytosol)
   Genes: WP_014961902.1

107. Mannose-1-phosphate guanylyltransferase (GDP), EC 2.7.7.22
   GDP + H+ + D-Mannose 1-phosphate → GDP-D-mannose + Phosphate  (cytosol)
   Genes: WP_014960763.1 or LFTS_RS03695

108. Undecaprenyl-diphosphatase
   H2O + Undecaprenyl diphosphate → H+ + Phosphate + Undecaprenyl phosphate  (cytosol)
   Genes: WP_014960993.1 or LFTS_RS04090 or WP_014961844.1

109. Undecaprenol-phosphate galactosephosphotransferase
   2 H+ + Undecaprenyl phosphate + UDPgalactose → UMP + Undecaprenyl diphosphate galactose  (cytosol)

110. Undecaprenyl phosphate 4-amino-4-deoxy L-arabinose synthase
   Undecaprenyl phosphate + Uridine 5''-diphospho-{beta}-4-deoxy-4-amino-L-arabinose → Undecaprenyl phosphate-4-amino-4-deoxy-L-arabinose + UDP  (cytosol)
   Genes: WP_014961484.1

111. Undecaprenyl-diphosphatase (periplasm)
   H2O + Undecaprenyl diphosphate → H+ + Phosphate + Undecaprenyl phosphate  (extracellular space)
   Genes: WP_014961844.1

Subsystem: Cell Envelope Biosynthesis